A KEGG organism pathway
Organism: Ipomoea nil (Japanese morning glory) (Eukaryotes > Plants > Eudicots > Morning-glory family)
The steps and any description are KEGG's general ones. This genome's genes are matched to them by orthology.

Reaction sequence 1
1) D-Fructose 6-phosphate => D-Mannose 6-phosphate. D-Mannose 6-phosphate <=> D-Fructose 6-phosphate (R00772, EC 5.3.1.8). Catalysed by mannose-6-phosphate isomerase: 109168521, 109177876.
2) D-Mannose 6-phosphate <=> D-Mannose 1-phosphate (R01818, EC 5.4.2.8). Catalysed by phosphomannomutase: 109155965, 109184321.
3) D-Mannose 1-phosphate => GDP-mannose. GTP + D-Mannose 1-phosphate <=> Diphosphate + GDP-mannose (R00885, EC 2.7.7.13). Catalysed by mannose-1-phosphate guanylyltransferase: 109148178, 109150857, 109153843, 109153845, 109153847, 109178243.
4) GDP-mannose <=> GDP-L-galactose (R00889, EC 5.1.3.18). Catalysed by GDP-D-mannose 3', 5'-epimerase: 109158190, 109153793.
5) GDP-L-galactose => beta-L-Galactose 1-phosphate. GDP-L-galactose + D-Mannose 1-phosphate <=> beta-L-Galactose 1-phosphate + GDP-mannose (R07678, EC 2.7.7.69). Catalysed by GDP-L-galactose phosphorylase: 109162014, 109177940.
6) beta-L-Galactose 1-phosphate => L-Galactose. beta-L-Galactose 1-phosphate + H2O <=> L-Galactose + Orthophosphate (R07674, EC 3.1.3.93). Catalysed by inositol-phosphate phosphatase / L-galactose 1-phosphate phosphatase: 109165281; inositol-phosphate phosphatase / L-galactose 1-phosphate phosphatase / histidinol-phosphatase: 109162162.
7) L-Galactose => L-Galactono-1,4-lactone. L-Galactose + NAD+ <=> L-Galactono-1,4-lactone + NADH + H+ (R07675, EC 1.1.1.316). Catalysed by L-galactose dehydrogenase: 109165254.
8) L-Galactono-1,4-lactone => Ascorbate. L-Galactono-1,4-lactone + 2 Ferricytochrome c <=> Ascorbate + 2 Ferrocytochrome c + 2 H+ (R00640, EC 1.3.2.3). Catalysed by L-galactono-1,4-lactone dehydrogenase: 109182270.

Reaction sequence 2
1) myo-Inositol => D-Glucuronate. myo-Inositol + Oxygen <=> D-Glucuronate + H2O (R01184, EC 1.13.99.1). Catalysed by inositol oxygenase: 109186139, 109171116, 109147931, 109147932, 109147933, 109187251.
2) D-Glucuronate <=> D-Glucuronate 1-phosphate. ATP + D-Glucuronate <=> ADP + D-Glucuronate 1-phosphate (R01476, EC 2.7.1.43). Catalysed by glucuronokinase: 109158268.
3) D-Glucuronate 1-phosphate => UDP-glucuronate. UTP + D-Glucuronate 1-phosphate <=> Diphosphate + UDP-glucuronate (R01381, EC 2.7.7.64). Catalysed by UDP-sugar pyrophosphorylase: 109170461.

Reaction sequence 3
1) UDP-glucose => UDP-glucuronate. UDP-glucose + H2O + 2 NAD+ <=> UDP-glucuronate + 2 NADH + 2 H+ (R00286, EC 1.1.1.22). Catalysed by UDPglucose 6-dehydrogenase: 109153664, 109162875, 109189094, 109180516.
2) UDP-glucuronate <=> UDP-D-galacturonate (R01385, EC 5.1.3.6). Catalysed by UDP-glucuronate 4-epimerase: 109156176, 109173157, 109179000, 109153287, 109183651, 109149062, 109170579.

Further reactions
- D-Glucuronate <=> L-Gulonate. L-Gulonate + NADP+ <=> D-Glucuronate + NADPH + H+ (R01481, EC 1.1.1.2). Catalysed by alcohol dehydrogenase (NADP+): 109181877, 109181878, 109182016.
- L-Gulono-1,4-lactone => L-xylo-Hexulonolactone. L-Gulono-1,4-lactone + Oxygen <=> L-xylo-Hexulonolactone + Hydrogen peroxide (R03184, EC 1.1.3.8). Catalysed by L-gulonolactone oxidase: 109178643, 109178731, 109178732, 109175297, 109175341.
- D-Glucuronolactone <=> D-Glucarate. D-Glucuronolactone + NAD+ + 2 H2O <=> D-Glucarate + NADH + H+ (R02957, EC 1.2.1.3). Catalysed by aldehyde dehydrogenase (NAD+): 109171964, 109154542, 109190761, 109191192, 109177947; aldehyde dehydrogenase family 7 member A1: 109187725, 109176332, PnG13-12 (109192542).
- 2,5-Dioxopentanoate <=> 2-Oxoglutarate. 2,5-Dioxopentanoate + NADP+ + H2O <=> 2-Oxoglutarate + NADPH + H+ (R00264, EC 1.2.1.3). Catalysed by aldehyde dehydrogenase (NAD+): 109171964, 109154542, 109190761, 109191192, 109177947.
- Ascorbate => Dehydroascorbate. Oxygen + 2 Ascorbate <=> 2 Dehydroascorbate + 2 H2O (R00068, EC 1.10.3.3). Catalysed by L-ascorbate oxidase: 109148813, 109148570, 109159750, 109152203, 109175336, 109175337.
- Dehydroascorbate <=> Ascorbate. Dehydroascorbate + 2 Glutathione <=> Glutathione disulfide + Ascorbate (R01108, EC 1.8.5.1). Catalysed by glutathione dehydrogenase/transferase: 109177910, 109186899.
- Monodehydroascorbate => Ascorbate. NAD+ + 2 Ascorbate <=> NADH + 2 Monodehydroascorbate + H+ (R00095, EC 1.6.5.4). Catalysed by monodehydroascorbate reductase (NADH): 109182072, 109182073, 109178257, 109158326, 109165763, 109155227.
- Ascorbate => Dehydroascorbate. Ascorbate + 2 Ferricytochrome c <=> Dehydroascorbate + 2 Ferrocytochrome c + 2 H+ (R07679, EC 1.3.2.3). Catalysed by L-galactono-1,4-lactone dehydrogenase: 109182270.
- Ascorbate => Monodehydroascorbate. 2 Ascorbate + Hydrogen peroxide <=> 2 Monodehydroascorbate + 2 H2O (R09540, EC 1.11.1.11). Catalysed by L-ascorbate peroxidase: 109165070, 109169557, 109156366, 109177383, 109177732, 109163296, 109163297, 109192924.
- GDP-mannose <=> GDP-L-gulose (R07672, EC 5.1.3.18). Catalysed by GDP-D-mannose 3', 5'-epimerase: 109158190, 109153793.
- GDP-L-gulose <=> GDP-L-galactose (R07673, EC 5.1.3.-). Catalysed by GDP-D-mannose 3', 5'-epimerase: 109158190, 109153793.
- L-Galactonate <=> D-Galacturonate. L-Galactonate + NADP+ <=> D-Galacturonate + NADPH + H+ (R07676, EC 1.1.1.365). Catalysed by D-galacturonate reductase: 109166850.

This pathway is Ascorbate and aldarate metabolism - Ipomoea nil (Japanese morning glory).
KEGG pathway ini00053
Class: Metabolism > Carbohydrate metabolism

Modules complete in this genome
- Ascorbate biosynthesis, plants, fructose-6P => ascorbate (M00114)
- UDP-GlcA/GalA biosynthesis, UDP-Glc => UDP-GlcA => UDP-GalA (M00999)
- UDP-GlcA biosynthesis, myo-inositol => GlcA => UDP-GlcA (M00994)
